tRNA modification in Prosthecochloris aestuarii DSM 271

Genome GCF_000020625.1 (Chlorobiota); 32 of 67 orthologous groups present.

- DusA, tRNA-dihydrouridine synthase (COG0042; EC 1.3.1.91): PAES_RS09730 (WP_012506495.1, 347 aa)
  (1) 5,6-dihydrouridine(20) in tRNA + NADP(+) = uridine(20) in tRNA + NADPH + H(+). (2) 5,6-dihydrouridine(20) in tRNA + NAD(+) = uridine(20) in tRNA + NADH + H(+)
- MiaB, tRNA A37 methylthiotransferase MiaB (COG0621; EC 2.8.4.3): PAES_RS07570 (WP_012506066.1, 433 aa), PAES_RS08935 (WP_012506336.1, 452 aa), PAES_RS09980 (WP_012506543.1, 441 aa)
  N(6)-dimethylallyladenosine(37) in tRNA + (sulfur carrier)-SH + AH2 + 2 S-adenosyl-L-methionine = 2-methylsulfanyl-N(6)-dimethylallyladenosine(37) in tRNA + (sulfur carrier)-H + 5'-deoxyadenosine + L-methionine + A + S-adenosyl-L-homocysteine + 2 H(+)
- TsaB, tRNA A37 threonylcarbamoyladenosine modification protein TsaB (COG1214): PAES_RS00660 (WP_012504732.1, 230 aa)
- TsaC, tRNA A37 threonylcarbamoyladenosine synthetase subunit TsaC/SUA5/YrdC (COG0009; EC 2.7.7.87): PAES_RS02260 (WP_012505045.1, 316 aa)
  L-threonine + hydrogencarbonate + ATP = L-threonylcarbamoyladenylate + diphosphate + H2O
- TsaD, tRNA A37 threonylcarbamoyltransferase TsaD (COG0533; EC 2.3.1.234): PAES_RS10425 (WP_012506633.1, 345 aa)
  L-threonylcarbamoyladenylate + adenosine(37) in tRNA = N(6)-L-threonylcarbamoyladenosine(37) in tRNA + AMP + H(+)
- TsaE, tRNA A37 threonylcarbamoyladenosine biosynthesis protein TsaE (COG0802): PAES_RS00655 (WP_041702352.1, 144 aa)
- TrmB, tRNA G46 N7-methylase TrmB (COG0220; EC 2.1.1.33): PAES_RS04950 (WP_012505561.1, 197 aa)
  guanosine(46) in tRNA + S-adenosyl-L-methionine = N(7)-methylguanosine(46) in tRNA + S-adenosyl-L-homocysteine
- TrmD, tRNA G37 N-methylase TrmD (COG0336; EC 2.1.1.228): PAES_RS05110 (WP_012505593.1, 237 aa)
  guanosine(37) in tRNA + S-adenosyl-L-methionine = N(1)-methylguanosine(37) in tRNA + S-adenosyl-L-homocysteine + H(+)
- MnmA, tRNA U34 2-thiouridine synthase MnmA/TrmU, contains the PP-loop ATPase domain (COG0482; EC 2.8.1.13): PAES_RS09445 (WP_012506437.1, 362 aa)
  S-sulfanyl-L-cysteinyl-[protein] + uridine(34) in tRNA + AH2 + ATP = 2-thiouridine(34) in tRNA + L-cysteinyl-[protein] + A + AMP + diphosphate + H(+)
- MnmE, tRNA U34 5-carboxymethylaminomethyl modifying GTPase MnmE/TrmE (COG0486): PAES_RS01085 (WP_041702079.1, 473 aa)
- MnmG, tRNA U34 5-carboxymethylaminomethyl modifying enzyme MnmG/GidA (COG0445): PAES_RS00035 (WP_012504610.1, 620 aa)
- PcnB, tRNA nucleotidyltransferase/poly(A) polymerase (COG0617; EC 2.7.7.72): PAES_RS06545 (WP_012505866.1, 489 aa)
  a tRNA precursor + 2 CTP + ATP = a tRNA with a 3' CCA end + 3 diphosphate
- QueA, S-adenosylmethionine:tRNA-ribosyltransferase-isomerase (queuine synthetase) (COG0809; EC 2.4.99.17): PAES_RS03455 (WP_012505278.1, 341 aa), PAES_RS07305 (WP_012506016.1, 346 aa)
  7-aminomethyl-7-carbaguanosine(34) in tRNA + S-adenosyl-L-methionine = epoxyqueuosine(34) in tRNA + adenine + L-methionine + 2 H(+)
- QueC, 7-cyano-7-deazaguanine synthase (queuosine biosynthesis) (COG0603; EC 6.3.4.20): PAES_RS03395 (WP_012505265.1, 226 aa)
  7-carboxy-7-carbaguanine + NH4(+) + 2 ATP = 7-cyano-7-carbaguanine + 2 AMP + 2 diphosphate + 2 H(+)
- QueD, 6-pyruvoyl-tetrahydropterin synthase (COG0720; EC 4.1.2.50): PAES_RS04325 (WP_012505443.1, 149 aa), PAES_RS07745 (WP_012506102.1, 144 aa)
  7,8-dihydroneopterin 3'-triphosphate + H2O = 6-carboxy-5,6,7,8-tetrahydropterin + triphosphate + acetaldehyde + 2 H(+)
- QueE, 7-carboxy-7-deazaguanine synthase NrdG/QueE (COG0602; EC:4.3.99.3): PAES_RS08505 (WP_012506253.1, 222 aa)
  6-carboxy-5,6,7,8-tetrahydropterin + H(+) = 7-carboxy-7-carbaguanine + NH4(+)
- QueFC, NADPH-dependent 7-cyano-7-deazaguanine reductase QueF, C-terminal domain (COG0780; EC 1.7.1.13): PAES_RS02570 (WP_012505107.1, 118 aa)
  7-aminomethyl-7-carbaguanine + 2 NADP(+) = 7-cyano-7-carbaguanine + 2 NADPH + 3 H(+)
- QueG, Epoxyqueuosine reductase QueG (queuosine biosynthesis) (COG1600; EC 1.17.99.6): PAES_RS06680 (WP_012505892.1, 259 aa), PAES_RS08490 (WP_012506250.1, 318 aa)
  epoxyqueuosine(34) in tRNA + AH2 = queuosine(34) in tRNA + A + H2O
- SpoU, tRNA G18 (ribose-2'-O)-methylase SpoU (COG0566; EC 2.1.1.34): PAES_RS02650 (WP_012505126.1, 243 aa), PAES_RS04685 (WP_012505509.1, 216 aa), PAES_RS06920 (WP_012505936.1, 181 aa), PAES_RS09600 (WP_012506468.1, 265 aa)
  guanosine(18) in tRNA + S-adenosyl-L-methionine = 2'-O-methylguanosine(18) in tRNA + S-adenosyl-L-homocysteine + H(+)
- TadA, tRNA(Arg) A34 adenosine deaminase TadA (COG0590; EC 3.5.4.33): PAES_RS03030 (WP_012505201.1, 154 aa), PAES_RS07720 (WP_012506097.1, 155 aa)
  adenosine(34) in tRNA + H2O + H(+) = inosine(34) in tRNA + NH4(+)
- RluF, tRNA(Tyr)-35 pseudouridylate synthase RluF (COG1187): PAES_RS02220 (WP_012505035.1, 248 aa)
- Tgt, Queuine/archaeosine tRNA-ribosyltransferase (COG0343; EC 2.4.2.29): PAES_RS07565 (WP_012506065.1, 379 aa)
  7-aminomethyl-7-carbaguanine + guanosine(34) in tRNA = 7-aminomethyl-7-carbaguanosine(34) in tRNA + guanine
- TilS, tRNA(Ile)-lysidine synthase TilS/MesJ or tRNA-C32 2-thiocytidine synthase TtcA (COG0037; EC 6.3.4.19;EC 2.8.1.-): PAES_RS02690 (WP_244148008.1, 361 aa)
  cytidine(34) in tRNA(Ile2) + L-lysine + ATP = lysidine(34) in tRNA(Ile2) + AMP + diphosphate + H(+)
- Trm4, tRNA-C34 or C48 C5-methylase Trm4/Trm9 (COG0144; EC:2.1.1.229;EC 2.1.1.-): PAES_RS03650 (WP_012505312.1, 449 aa)
  5-(carboxymethyl)uridine(34) in tRNA + S-adenosyl-L-methionine = 5-(2-methoxy-2-oxoethyl)uridine(34) in tRNA + S-adenosyl-L-homocysteine
- TrmA, tRNA/tmRNA/rRNA uracil-C5-methylase, TrmA/RlmC/RlmD family (COG2265; EC 2.1.1.35;EC 2.1.1.189;EC 2.1.1.190): PAES_RS10860 (WP_012506715.1, 401 aa), PAES_RS11570 (WP_012506851.1, 478 aa)
  uridine(54) in tRNA + S-adenosyl-L-methionine = 5-methyluridine(54) in tRNA + S-adenosyl-L-homocysteine + H(+); uridine(747) in 23S rRNA + S-adenosyl-L-methionine = 5-methyluridine(747) in 23S rRNA + S-adenosyl-L-homocysteine + H(+); uridine(1939) in 23S rRNA + S-adenosyl-L-methionine = 5-methyluridine(1939) in 23S rRNA + S-adenosyl-L-homocysteine + H(+)
- Dcm, tRNA-C38 C5-methylase DNMT2/TRDMT1 (COG0270; EC 2.1.1.204): PAES_RS11495 (WP_012506838.1, 340 aa)
  cytidine(38) in tRNA + S-adenosyl-L-methionine = 5-methylcytidine(38) in tRNA + S-adenosyl-L-homocysteine + H(+)
- CmoB, tRNA-U34 carboxymethyltransferase CmoB (COG0500; EC 2.5.1.-): PAES_RS01620 (WP_150084276.1, 301 aa)
- CmoM, tRNA-U34 5-carboxymethoxyuridine methylase CmoM (COG2227; EC:2.1.1.-): PAES_RS04195 (WP_012505419.1, 310 aa), PAES_RS05210 (WP_012505612.1, 259 aa), PAES_RS09855 (WP_012506520.1, 233 aa)
- TapT, tRNA-U47 aminocarboxypropyltransferase TapT (COG1187; EC:2.5.1.25): PAES_RS02220 (WP_012505035.1, 248 aa)
  a uridine in tRNA + S-adenosyl-L-methionine = a 3-[(3S)-3-amino-3-carboxypropyl]uridine in tRNA + S-methyl-5'-thioadenosine + H(+)
- TruA, tRNA-U38,U39,U40 pseudouridine synthase TruA (COG0101; EC 5.4.99.12): PAES_RS06785 (WP_012505911.1, 237 aa)
  uridine(38/39/40) in tRNA = pseudouridine(38/39/40) in tRNA
- TruB, tRNA-U55 pseudouridine synthase TruB (COG0130; EC 5.4.99.25): PAES_RS01855 (WP_012504963.1, 247 aa)
  uridine(55) in tRNA = pseudouridine(55) in tRNA
- Tyw1, Wyosine [tRNA(Phe)-imidazoG37] synthetase (COG0731; EC 4.1.3.44): PAES_RS07790 (WP_012506110.1, 316 aa)
  N(1)-methylguanosine(37) in tRNA(Phe) + pyruvate + S-adenosyl-L-methionine = 4-demethylwyosine(37) in tRNA(Phe) + 5'-deoxyadenosine + L-methionine + CO2 + H2O
Not found in this genome: MiaA (COG0324), MiaE (COG4445), TcdA (COG1179), Bud32 (COG3642), Pcc1 (COG2892), Trm11 (COG1041), MnmC (COG4121), CCA1 (COG1746), Cgi121 (COG1617), Gcd14 (COG2519), Pus10 (COG1258), SEN2 (COG1676), SelU (COG2603), Tan1 (COG1818), Thg1 (COG4021), TiaS (COG1571), TmcA (COG1444), TmcAL (COG1323), Trl1 (COG5324), Trm5 (COG2520), Trm7 (COG0293), TrmFO (COG1206), TrmJ (COG0565), TrmK (COG2384), TrmL (COG0219), TrmN6 (COG4123), TrmO (COG1720), TrmR (COG4122), TrmY (COG1901), Trm1 (COG1867), Trm10 (COG2419), Trm14 (COG0116), TruD (COG0585), Tyw3 (COG1590),  (COG2117)
